# glysoja_011240 targets

Organism: Glycine soja
Source: PlantRegMap
Method: promoter motif matches that lie in conserved elements or pass the FunTFBS conservation filter

Targets with a functional binding site (FunTFBS) (448):
glysoja_000018, glysoja_000260, glysoja_000373, glysoja_000416, glysoja_000420, glysoja_000558, glysoja_000594, glysoja_000603, glysoja_000623, glysoja_000703, glysoja_000802, glysoja_000898, glysoja_000915, glysoja_001017, glysoja_001046, glysoja_001225, glysoja_001488, glysoja_001709, glysoja_001713, glysoja_001715, glysoja_002106, glysoja_002584, glysoja_002827, glysoja_002869, glysoja_002881,
glysoja_003059, glysoja_003062, glysoja_003213, glysoja_003259, glysoja_003261, glysoja_003312, glysoja_003348, glysoja_003460, glysoja_003530, glysoja_003533, glysoja_003720, glysoja_003732, glysoja_003783, glysoja_003819, glysoja_003979, glysoja_004125, glysoja_004148, glysoja_004257, glysoja_004277, glysoja_004287, glysoja_004480, glysoja_004686, glysoja_004718, glysoja_004852, glysoja_004855,
glysoja_004856, glysoja_005394, glysoja_005433, glysoja_005574, glysoja_005576, glysoja_005666, glysoja_005829, glysoja_005862, glysoja_005902, glysoja_005922, glysoja_005945, glysoja_005946, glysoja_005970, glysoja_006097, glysoja_006398, glysoja_006811, glysoja_006830, glysoja_006883, glysoja_007084, glysoja_007120, glysoja_007209, glysoja_007210, glysoja_007218, glysoja_007495, glysoja_007519,
glysoja_007561, glysoja_007616, glysoja_007906, glysoja_007942, glysoja_008025, glysoja_008026, glysoja_008028, glysoja_008175, glysoja_008176, glysoja_008220, glysoja_008236, glysoja_008696, glysoja_008840, glysoja_009239, glysoja_009245, glysoja_009583, glysoja_009735, glysoja_009858, glysoja_010220, glysoja_010264, glysoja_010329, glysoja_010560, glysoja_010760, glysoja_010773, glysoja_010828,
glysoja_011090, glysoja_011205, glysoja_011647, glysoja_011841, glysoja_011842, glysoja_011861, glysoja_011882, glysoja_011889, glysoja_011995, glysoja_012243, glysoja_012259, glysoja_012368, glysoja_012467, glysoja_012504, glysoja_012678, glysoja_012808, glysoja_012828, glysoja_012916, glysoja_012929, glysoja_013062, glysoja_013097, glysoja_013155, glysoja_013174, glysoja_013179, glysoja_013214,
glysoja_013495, glysoja_013565, glysoja_013592, glysoja_013612, glysoja_013767, glysoja_014044, glysoja_014049, glysoja_014107, glysoja_014141, glysoja_014161, glysoja_014235, glysoja_014289, glysoja_014558, glysoja_014568, glysoja_014648, glysoja_014816, glysoja_014920, glysoja_015064, glysoja_015253, glysoja_015260, glysoja_015544, glysoja_015653, glysoja_015917, glysoja_015994, glysoja_016007,
glysoja_016044, glysoja_016138, glysoja_016196, glysoja_016384, glysoja_016404, glysoja_016430, glysoja_016504, glysoja_016537, glysoja_016879, glysoja_016939, glysoja_016941, glysoja_016983, glysoja_017004, glysoja_017066, glysoja_017275, glysoja_017324, glysoja_017448, glysoja_017518, glysoja_017547, glysoja_017567, glysoja_017836, glysoja_017935, glysoja_017940, glysoja_018026, glysoja_018067,
glysoja_018344, glysoja_018358, glysoja_018465, glysoja_018663, glysoja_018748, glysoja_018775, glysoja_019147, glysoja_019154, glysoja_019355, glysoja_019616, glysoja_019654, glysoja_019759, glysoja_019973, glysoja_019986, glysoja_020069, glysoja_020111, glysoja_020368, glysoja_020392, glysoja_020402, glysoja_020415, glysoja_020425, glysoja_020559, glysoja_020646, glysoja_020676, glysoja_020934,
glysoja_021315, glysoja_021391, glysoja_021557, glysoja_021660, glysoja_021787, glysoja_021806, glysoja_021828, glysoja_021992, glysoja_022058, glysoja_022099, glysoja_022397, glysoja_022414, glysoja_022420, glysoja_022492, glysoja_022659, glysoja_022687, glysoja_022809, glysoja_022810, glysoja_022819, glysoja_023093, glysoja_023114, glysoja_023162, glysoja_023426, glysoja_023623, glysoja_023662,
glysoja_023692, glysoja_023812, glysoja_023840, glysoja_023974, glysoja_024086, glysoja_024089, glysoja_024303, glysoja_024443, glysoja_024521, glysoja_024741, glysoja_024758, glysoja_024787, glysoja_024990, glysoja_025044, glysoja_025053, glysoja_025094, glysoja_025137, glysoja_025139, glysoja_025206, glysoja_025351, glysoja_025364, glysoja_025540, glysoja_025697, glysoja_025719, glysoja_025733,
glysoja_025761, glysoja_025762, glysoja_025845, glysoja_025863, glysoja_026042, glysoja_026082, glysoja_026411, glysoja_026435, glysoja_026477, glysoja_026539, glysoja_026746, glysoja_026812, glysoja_026816, glysoja_026961, glysoja_027023, glysoja_027094, glysoja_027125, glysoja_027577, glysoja_027718, glysoja_027789, glysoja_027938, glysoja_027983, glysoja_028004, glysoja_028076, glysoja_028089,
glysoja_028122, glysoja_028146, glysoja_028491, glysoja_028680, glysoja_028876, glysoja_029020, glysoja_029096, glysoja_029163, glysoja_029173, glysoja_029395, glysoja_029555, glysoja_029663, glysoja_029708, glysoja_030130, glysoja_030185, glysoja_030257, glysoja_030440, glysoja_030644, glysoja_030686, glysoja_030844, glysoja_030848, glysoja_031028, glysoja_031273, glysoja_031461, glysoja_031476,
glysoja_031591, glysoja_031689, glysoja_031876, glysoja_031961, glysoja_031995, glysoja_032282, glysoja_032465, glysoja_032727, glysoja_032949, glysoja_032994, glysoja_033177, glysoja_033289, glysoja_033400, glysoja_033436, glysoja_033770, glysoja_033790, glysoja_033897, glysoja_033933, glysoja_033975, glysoja_034063, glysoja_034185, glysoja_034323, glysoja_034366, glysoja_034371, glysoja_034556,
glysoja_034735, glysoja_035094, glysoja_035108, glysoja_035193, glysoja_035414, glysoja_035435, glysoja_035470, glysoja_035500, glysoja_035791, glysoja_035798, glysoja_035913, glysoja_035970, glysoja_036166, glysoja_036223, glysoja_036301, glysoja_036397, glysoja_036472, glysoja_036509, glysoja_036513, glysoja_036608, glysoja_036710, glysoja_036883, glysoja_036885, glysoja_036886, glysoja_037166,
glysoja_037419, glysoja_037550, glysoja_037662, glysoja_037682, glysoja_037921, glysoja_037945, glysoja_038111, glysoja_038172, glysoja_038751, glysoja_038781, glysoja_038828, glysoja_038958, glysoja_039141, glysoja_039149, glysoja_039152, glysoja_039257, glysoja_039271, glysoja_039282, glysoja_039333, glysoja_039607, glysoja_039750, glysoja_039973, glysoja_039976, glysoja_040238, glysoja_040256,
glysoja_040275, glysoja_040456, glysoja_040696, glysoja_040884, glysoja_040955, glysoja_040966, glysoja_041113, glysoja_041269, glysoja_041318, glysoja_041319, glysoja_041411, glysoja_041659, glysoja_041672, glysoja_041771, glysoja_041811, glysoja_042120, glysoja_042162, glysoja_042198, glysoja_042314, glysoja_042423, glysoja_042510, glysoja_042531, glysoja_042702, glysoja_042735, glysoja_042912,
glysoja_042988, glysoja_043105, glysoja_043153, glysoja_043248, glysoja_043262, glysoja_043281, glysoja_043514, glysoja_043837, glysoja_043859, glysoja_044078, glysoja_044388, glysoja_044424, glysoja_044425, glysoja_044450, glysoja_044523, glysoja_044704, glysoja_044705, glysoja_045103, glysoja_045109, glysoja_045144, glysoja_045171, glysoja_045184, glysoja_045263, glysoja_045597, glysoja_045719,
glysoja_045805, glysoja_045908, glysoja_046007, glysoja_046147, glysoja_046935, glysoja_046942, glysoja_047027, glysoja_047051, glysoja_047062, glysoja_047375, glysoja_047852, glysoja_047968, glysoja_047974, glysoja_047982, glysoja_048467, glysoja_048761, glysoja_048917, glysoja_049088, glysoja_049394, glysoja_049534, glysoja_049547, glysoja_049682, glysoja_050170

Targets with a motif in a conserved element (1359):
glysoja_000016, glysoja_000020, glysoja_000031, glysoja_000042, glysoja_000053, glysoja_000067, glysoja_000084, glysoja_000101, glysoja_000136, glysoja_000245, glysoja_000314, glysoja_000392, glysoja_000402, glysoja_000471, glysoja_000506, glysoja_000552, glysoja_000578, glysoja_000602, glysoja_000612, glysoja_000681, glysoja_000682, glysoja_000728, glysoja_000842, glysoja_000887, glysoja_000888,
glysoja_000929, glysoja_001023, glysoja_001047, glysoja_001116, glysoja_001133, glysoja_001137, glysoja_001143, glysoja_001148, glysoja_001172, glysoja_001192, glysoja_001202, glysoja_001271, glysoja_001276, glysoja_001311, glysoja_001360, glysoja_001399, glysoja_001414, glysoja_001423, glysoja_001450, glysoja_001500, glysoja_001517, glysoja_001533, glysoja_001586, glysoja_001587, glysoja_001607,
glysoja_001675, glysoja_001726, glysoja_001752, glysoja_001784, glysoja_001796, glysoja_001822, glysoja_001905, glysoja_001955, glysoja_002006, glysoja_002014, glysoja_002055, glysoja_002056, glysoja_002063, glysoja_002075, glysoja_002126, glysoja_002145, glysoja_002185, glysoja_002191, glysoja_002200, glysoja_002222, glysoja_002223, glysoja_002224, glysoja_002269, glysoja_002271, glysoja_002293,
glysoja_002356, glysoja_002360, glysoja_002365, glysoja_002512, glysoja_002522, glysoja_002565, glysoja_002578, glysoja_002590, glysoja_002600, glysoja_002616, glysoja_002629, glysoja_002643, glysoja_002644, glysoja_002653, glysoja_002682, glysoja_002725, glysoja_002746, glysoja_002754, glysoja_002804, glysoja_002835, glysoja_002907, glysoja_002949, glysoja_002955, glysoja_002983, glysoja_002987,
glysoja_003058, glysoja_003076, glysoja_003082, glysoja_003092, glysoja_003093, glysoja_003119, glysoja_003140, glysoja_003144, glysoja_003150, glysoja_003311, glysoja_003328, glysoja_003387, glysoja_003390, glysoja_003392, glysoja_003399, glysoja_003423, glysoja_003425, glysoja_003485, glysoja_003518, glysoja_003525, glysoja_003554, glysoja_003561, glysoja_003576, glysoja_003634, glysoja_003652,
glysoja_003660, glysoja_003665, glysoja_003707, glysoja_003731, glysoja_003772, glysoja_003797, glysoja_003849, glysoja_003947, glysoja_003963, glysoja_003986, glysoja_004003, glysoja_004043, glysoja_004117, glysoja_004162, glysoja_004170, glysoja_004233, glysoja_004274, glysoja_004302, glysoja_004348, glysoja_004350, glysoja_004357, glysoja_004382, glysoja_004387, glysoja_004405, glysoja_004486,
glysoja_004496, glysoja_004530, glysoja_004563, glysoja_004600, glysoja_004609, glysoja_004642, glysoja_004645, glysoja_004667, glysoja_004706, glysoja_004737, glysoja_004821, glysoja_004872, glysoja_004887, glysoja_004895, glysoja_004901, glysoja_004950, glysoja_004967, glysoja_005040, glysoja_005135, glysoja_005165, glysoja_005193, glysoja_005264, glysoja_005277, glysoja_005304, glysoja_005311,
glysoja_005347, glysoja_005349, glysoja_005388, glysoja_005420, glysoja_005519, glysoja_005523, glysoja_005542, glysoja_005570, glysoja_005623, glysoja_005625, glysoja_005626, glysoja_005627, glysoja_005706, glysoja_005730, glysoja_005750, glysoja_005759, glysoja_005770, glysoja_005783, glysoja_005784, glysoja_005802, glysoja_005826, glysoja_005899, glysoja_005932, glysoja_006020, glysoja_006036,
glysoja_006058, glysoja_006125, glysoja_006292, glysoja_006295, glysoja_006330, glysoja_006340, glysoja_006394, glysoja_006404, glysoja_006453, glysoja_006536, glysoja_006553, glysoja_006592, glysoja_006605, glysoja_006617, glysoja_006618, glysoja_006619, glysoja_006636, glysoja_006643, glysoja_006812, glysoja_006829, glysoja_006858, glysoja_006886, glysoja_006891, glysoja_006898, glysoja_006912,
glysoja_007009, glysoja_007035, glysoja_007038, glysoja_007078, glysoja_007099, glysoja_007208, glysoja_007249, glysoja_007253, glysoja_007292, glysoja_007299, glysoja_007329, glysoja_007390, glysoja_007391, glysoja_007433, glysoja_007456, glysoja_007524, glysoja_007593, glysoja_007611, glysoja_007627, glysoja_007639, glysoja_007640, glysoja_007676, glysoja_007731, glysoja_007738, glysoja_007760,
glysoja_007763, glysoja_007819, glysoja_007837, glysoja_007929, glysoja_007951, glysoja_007964, glysoja_008000, glysoja_008013, glysoja_008017, glysoja_008029, glysoja_008039, glysoja_008046, glysoja_008061, glysoja_008105, glysoja_008164, glysoja_008188, glysoja_008189, glysoja_008203, glysoja_008208, glysoja_008227, glysoja_008256, glysoja_008307, glysoja_008317, glysoja_008352, glysoja_008458,
glysoja_008492, glysoja_008536, glysoja_008573, glysoja_008619, glysoja_008683, glysoja_008709, glysoja_008710, glysoja_008749, glysoja_008753, glysoja_008844, glysoja_008866, glysoja_008888, glysoja_008927, glysoja_008957, glysoja_008992, glysoja_009052, glysoja_009153, glysoja_009158, glysoja_009173, glysoja_009206, glysoja_009219, glysoja_009229, glysoja_009235, glysoja_009293, glysoja_009309,
glysoja_009323, glysoja_009354, glysoja_009383, glysoja_009482, glysoja_009519, glysoja_009526, glysoja_009530, glysoja_009557, glysoja_009559, glysoja_009560, glysoja_009631, glysoja_009759, glysoja_009798, glysoja_009827, glysoja_009829, glysoja_009924, glysoja_009967, glysoja_009992, glysoja_009995, glysoja_010007, glysoja_010022, glysoja_010028, glysoja_010035, glysoja_010079, glysoja_010157,
glysoja_010160, glysoja_010207, glysoja_010354, glysoja_010383, glysoja_010453, glysoja_010502, glysoja_010525, glysoja_010600, glysoja_010602, glysoja_010675, glysoja_010680, glysoja_010707, glysoja_010723, glysoja_010752, glysoja_010821, glysoja_010907, glysoja_010913, glysoja_010926, glysoja_010949, glysoja_010950, glysoja_010958, glysoja_010988, glysoja_011026, glysoja_011029, glysoja_011032,
glysoja_011060, glysoja_011063, glysoja_011070, glysoja_011080, glysoja_011103, glysoja_011170, glysoja_011173, glysoja_011226, glysoja_011252, glysoja_011255, glysoja_011301, glysoja_011357, glysoja_011391, glysoja_011413, glysoja_011479, glysoja_011493, glysoja_011524, glysoja_011559, glysoja_011563, glysoja_011606, glysoja_011660, glysoja_011705, glysoja_011728, glysoja_011729, glysoja_011797,
glysoja_011799, glysoja_011862, glysoja_011871, glysoja_011893, glysoja_011909, glysoja_011979, glysoja_012001, glysoja_012067, glysoja_012074, glysoja_012084, glysoja_012117, glysoja_012256, glysoja_012306, glysoja_012328, glysoja_012375, glysoja_012385, glysoja_012416, glysoja_012422, glysoja_012424, glysoja_012425, glysoja_012435, glysoja_012494, glysoja_012509, glysoja_012522, glysoja_012524,
glysoja_012561, glysoja_012588, glysoja_012654, glysoja_012663, glysoja_012690, glysoja_012692, glysoja_012753, glysoja_012796, glysoja_012902, glysoja_012910, glysoja_012925, glysoja_013056, glysoja_013131, glysoja_013141, glysoja_013153, glysoja_013180, glysoja_013195, glysoja_013239, glysoja_013254, glysoja_013302, glysoja_013374, glysoja_013378, glysoja_013477, glysoja_013490, glysoja_013527,
glysoja_013559, glysoja_013580, glysoja_013656, glysoja_013682, glysoja_013690, glysoja_013718, glysoja_013762, glysoja_013775, glysoja_013820, glysoja_013937, glysoja_013942, glysoja_013964, glysoja_014036, glysoja_014058, glysoja_014108, glysoja_014110, glysoja_014154, glysoja_014174, glysoja_014199, glysoja_014248, glysoja_014304, glysoja_014324, glysoja_014375, glysoja_014424, glysoja_014514,
glysoja_014530, glysoja_014548, glysoja_014610, glysoja_014665, glysoja_014667, glysoja_014699, glysoja_014704, glysoja_014738, glysoja_014759, glysoja_014761, glysoja_014843, glysoja_014897, glysoja_014928, glysoja_014938, glysoja_015031, glysoja_015037, glysoja_015078, glysoja_015115, glysoja_015116, glysoja_015125, glysoja_015156, glysoja_015186, glysoja_015263, glysoja_015323, glysoja_015394,
glysoja_015452, glysoja_015621, glysoja_015623, glysoja_015643, glysoja_015670, glysoja_015678, glysoja_015760, glysoja_015763, glysoja_015785, glysoja_015814, glysoja_015831, glysoja_015850, glysoja_015929, glysoja_015933, glysoja_015982, glysoja_015983, glysoja_015988, glysoja_015989, glysoja_016016, glysoja_016046, glysoja_016055, glysoja_016057, glysoja_016075, glysoja_016116, glysoja_016143,
glysoja_016148, glysoja_016153, glysoja_016206, glysoja_016223, glysoja_016249, glysoja_016261, glysoja_016267, glysoja_016270, glysoja_016274, glysoja_016298, glysoja_016319, glysoja_016351, glysoja_016381, glysoja_016399, glysoja_016453, glysoja_016468, glysoja_016523, glysoja_016608, glysoja_016641, glysoja_016687, glysoja_016691, glysoja_016740, glysoja_016781, glysoja_016828, glysoja_016883,
glysoja_016972, glysoja_016977, glysoja_017064, glysoja_017070, glysoja_017081, glysoja_017085, glysoja_017096, glysoja_017133, glysoja_017145, glysoja_017215, glysoja_017237, glysoja_017243, glysoja_017282, glysoja_017285, glysoja_017336, glysoja_017422, glysoja_017423, glysoja_017429, glysoja_017494, glysoja_017496, glysoja_017515, glysoja_017525, glysoja_017554, glysoja_017555, glysoja_017573,
glysoja_017603, glysoja_017625, glysoja_017673, glysoja_017689, glysoja_017690, glysoja_017717, glysoja_017770, glysoja_017788, glysoja_017795, glysoja_017799, glysoja_017818, glysoja_017833, glysoja_017842, glysoja_017870, glysoja_017934, glysoja_017949, glysoja_017958, glysoja_017965, glysoja_017991, glysoja_018024, glysoja_018056, glysoja_018121, glysoja_018132, glysoja_018150, glysoja_018177,
glysoja_018184, glysoja_018190, glysoja_018196, glysoja_018205, glysoja_018229, glysoja_018241, glysoja_018294, glysoja_018431, glysoja_018439, glysoja_018474, glysoja_018487, glysoja_018572, glysoja_018583, glysoja_018590, glysoja_018800, glysoja_018850, glysoja_018949, glysoja_018956, glysoja_019011, glysoja_019101, glysoja_019111, glysoja_019189, glysoja_019195, glysoja_019276, glysoja_019305,
glysoja_019342, glysoja_019449, glysoja_019475, glysoja_019493, glysoja_019512, glysoja_019564, glysoja_019565, glysoja_019587, glysoja_019653, glysoja_019681, glysoja_019682, glysoja_019730, glysoja_019791, glysoja_019858, glysoja_019860, glysoja_019908, glysoja_019946, glysoja_019994, glysoja_019999, glysoja_020004, glysoja_020046, glysoja_020054, glysoja_020068, glysoja_020079, glysoja_020103,
glysoja_020114, glysoja_020116, glysoja_020120, glysoja_020216, glysoja_020240, glysoja_020303, glysoja_020308, glysoja_020356, glysoja_020364, glysoja_020401, glysoja_020417, glysoja_020455, glysoja_020459, glysoja_020471, glysoja_020491, glysoja_020498, glysoja_020521, glysoja_020551, glysoja_020607, glysoja_020688, glysoja_020703, glysoja_020753, glysoja_020819, glysoja_020905, glysoja_020928,
glysoja_020964, glysoja_020997, glysoja_021022, glysoja_021037, glysoja_021063, glysoja_021074, glysoja_021081, glysoja_021120, glysoja_021130, glysoja_021246, glysoja_021260, glysoja_021274, glysoja_021287, glysoja_021292, glysoja_021324, glysoja_021400, glysoja_021438, glysoja_021442, glysoja_021470, glysoja_021475, glysoja_021521, glysoja_021577, glysoja_021627, glysoja_021637, glysoja_021681,
glysoja_021707, glysoja_021756, glysoja_021789, glysoja_021791, glysoja_021802, glysoja_021831, glysoja_021862, glysoja_021880, glysoja_021881, glysoja_021922, glysoja_022007, glysoja_022084, glysoja_022122, glysoja_022128, glysoja_022226, glysoja_022236, glysoja_022275, glysoja_022291, glysoja_022296, glysoja_022399, glysoja_022419, glysoja_022471, glysoja_022493, glysoja_022529, glysoja_022552,
glysoja_022580, glysoja_022620, glysoja_022651, glysoja_022677, glysoja_022724, glysoja_022749, glysoja_022781, glysoja_022817, glysoja_022891, glysoja_022903, glysoja_022942, glysoja_022948, glysoja_022959, glysoja_022960, glysoja_023017, glysoja_023105, glysoja_023125, glysoja_023155, glysoja_023203, glysoja_023219, glysoja_023243, glysoja_023296, glysoja_023304, glysoja_023462, glysoja_023476,
glysoja_023596, glysoja_023607, glysoja_023646, glysoja_023682, glysoja_023801, glysoja_023813, glysoja_023850, glysoja_023857, glysoja_023862, glysoja_023872, glysoja_023944, glysoja_023980, glysoja_024013, glysoja_024077, glysoja_024202, glysoja_024205, glysoja_024217, glysoja_024241, glysoja_024250, glysoja_024294, glysoja_024368, glysoja_024396, glysoja_024420, glysoja_024421, glysoja_024433,
glysoja_024518, glysoja_024590, glysoja_024662, glysoja_024670, glysoja_024687, glysoja_024710, glysoja_024767, glysoja_024931, glysoja_024945, glysoja_024984, glysoja_025041, glysoja_025056, glysoja_025212, glysoja_025235, glysoja_025291, glysoja_025316, glysoja_025373, glysoja_025378, glysoja_025382, glysoja_025421, glysoja_025453, glysoja_025486, glysoja_025588, glysoja_025590, glysoja_025601,
glysoja_025612, glysoja_025625, glysoja_025649, glysoja_025663, glysoja_025717, glysoja_025718, glysoja_025739, glysoja_025763, glysoja_025818, glysoja_025823, glysoja_025825, glysoja_025943, glysoja_025947, glysoja_025970, glysoja_026024, glysoja_026073, glysoja_026232, glysoja_026240, glysoja_026258, glysoja_026272, glysoja_026296, glysoja_026305, glysoja_026311, glysoja_026328, glysoja_026348,
glysoja_026356, glysoja_026511, glysoja_026523, glysoja_026529, glysoja_026589, glysoja_026635, glysoja_026660, glysoja_026692, glysoja_026727, glysoja_026757, glysoja_026767, glysoja_026776, glysoja_026791, glysoja_026834, glysoja_026836, glysoja_026859, glysoja_026865, glysoja_026906, glysoja_026925, glysoja_026949, glysoja_026982, glysoja_026984, glysoja_027002, glysoja_027017, glysoja_027032,
glysoja_027038, glysoja_027042, glysoja_027062, glysoja_027078, glysoja_027134, glysoja_027146, glysoja_027151, glysoja_027170, glysoja_027188, glysoja_027227, glysoja_027237, glysoja_027316, glysoja_027318, glysoja_027331, glysoja_027350, glysoja_027391, glysoja_027394, glysoja_027424, glysoja_027425, glysoja_027464, glysoja_027533, glysoja_027566, glysoja_027592, glysoja_027637, glysoja_027765,
glysoja_027796, glysoja_027824, glysoja_027846, glysoja_027939, glysoja_027945, glysoja_027969, glysoja_027974, glysoja_028055, glysoja_028094, glysoja_028127, glysoja_028134, glysoja_028251, glysoja_028261, glysoja_028275, glysoja_028302, glysoja_028317, glysoja_028322, glysoja_028345, glysoja_028363, glysoja_028439, glysoja_028448, glysoja_028454, glysoja_028460, glysoja_028461, glysoja_028470,
glysoja_028480, glysoja_028523, glysoja_028638, glysoja_028686, glysoja_028695, glysoja_028721, glysoja_028759, glysoja_028915, glysoja_028922, glysoja_028955, glysoja_028965, glysoja_029004, glysoja_029025, glysoja_029035, glysoja_029053, glysoja_029070, glysoja_029084, glysoja_029100, glysoja_029180, glysoja_029207, glysoja_029224, glysoja_029229, glysoja_029238, glysoja_029275, glysoja_029287,
glysoja_029308, glysoja_029312, glysoja_029340, glysoja_029371, glysoja_029399, glysoja_029448, glysoja_029464, glysoja_029516, glysoja_029600, glysoja_029604, glysoja_029616, glysoja_029617, glysoja_029653, glysoja_029731, glysoja_029789, glysoja_029940, glysoja_029973, glysoja_030064, glysoja_030190, glysoja_030249, glysoja_030269, glysoja_030321, glysoja_030530, glysoja_030551, glysoja_030566,
glysoja_030593, glysoja_030598, glysoja_030653, glysoja_030718, glysoja_030730, glysoja_030814, glysoja_030880, glysoja_030882, glysoja_030907, glysoja_030925, glysoja_030955, glysoja_030956, glysoja_031005, glysoja_031007, glysoja_031064, glysoja_031143, glysoja_031247, glysoja_031255, glysoja_031303, glysoja_031415, glysoja_031510, glysoja_031532, glysoja_031572, glysoja_031574, glysoja_031636,
glysoja_031710, glysoja_031744, glysoja_031754, glysoja_031799, glysoja_031847, glysoja_031853, glysoja_031866, glysoja_031883, glysoja_031895, glysoja_031924, glysoja_031955, glysoja_032021, glysoja_032129, glysoja_032191, glysoja_032275, glysoja_032293, glysoja_032309, glysoja_032321, glysoja_032323, glysoja_032410, glysoja_032452, glysoja_032473, glysoja_032511, glysoja_032526, glysoja_032532,
glysoja_032632, glysoja_032640, glysoja_032675, glysoja_032708, glysoja_032709, glysoja_032736, glysoja_032798, glysoja_032839, glysoja_032848, glysoja_032850, glysoja_032926, glysoja_032953, glysoja_032964, glysoja_032973, glysoja_033016, glysoja_033085, glysoja_033095, glysoja_033326, glysoja_033364, glysoja_033414, glysoja_033430, glysoja_033442, glysoja_033470, glysoja_033472, glysoja_033481,
glysoja_033487, glysoja_033536, glysoja_033558, glysoja_033565, glysoja_033581, glysoja_033589, glysoja_033610, glysoja_033748, glysoja_033815, glysoja_033839, glysoja_033851, glysoja_033890, glysoja_033941, glysoja_033944, glysoja_034041, glysoja_034048, glysoja_034155, glysoja_034157, glysoja_034195, glysoja_034208, glysoja_034218, glysoja_034264, glysoja_034285, glysoja_034295, glysoja_034322,
glysoja_034330, glysoja_034379, glysoja_034386, glysoja_034419, glysoja_034457, glysoja_034476, glysoja_034508, glysoja_034557, glysoja_034656, glysoja_034713, glysoja_034730, glysoja_034744, glysoja_034773, glysoja_034805, glysoja_034821, glysoja_034839, glysoja_034855, glysoja_034892, glysoja_034952, glysoja_034956, glysoja_035055, glysoja_035074, glysoja_035124, glysoja_035126, glysoja_035133,
glysoja_035196, glysoja_035207, glysoja_035240, glysoja_035243, glysoja_035253, glysoja_035261, glysoja_035287, glysoja_035309, glysoja_035328, glysoja_035348, glysoja_035396, glysoja_035410, glysoja_035422, glysoja_035519, glysoja_035528, glysoja_035547, glysoja_035575, glysoja_035667, glysoja_035686, glysoja_035748, glysoja_035759, glysoja_035765, glysoja_035827, glysoja_035929, glysoja_035944,
glysoja_036071, glysoja_036085, glysoja_036135, glysoja_036143, glysoja_036238, glysoja_036242, glysoja_036319, glysoja_036322, glysoja_036333, glysoja_036366, glysoja_036367, glysoja_036418, glysoja_036467, glysoja_036524, glysoja_036574, glysoja_036628, glysoja_036637, glysoja_036647, glysoja_036656, glysoja_036668, glysoja_036737, glysoja_036798, glysoja_036857, glysoja_036873, glysoja_036942,
glysoja_036976, glysoja_036996, glysoja_037017, glysoja_037039, glysoja_037070, glysoja_037243, glysoja_037281, glysoja_037309, glysoja_037348, glysoja_037426, glysoja_037433, glysoja_037458, glysoja_037467, glysoja_037518, glysoja_037531, glysoja_037545, glysoja_037590, glysoja_037594, glysoja_037692, glysoja_037817, glysoja_037860, glysoja_037881, glysoja_037964, glysoja_038071, glysoja_038163,
glysoja_038169, glysoja_038214, glysoja_038307, glysoja_038309, glysoja_038412, glysoja_038642, glysoja_038667, glysoja_038706, glysoja_038714, glysoja_038759, glysoja_038821, glysoja_038900, glysoja_038946, glysoja_039013, glysoja_039025, glysoja_039074, glysoja_039136, glysoja_039156, glysoja_039236, glysoja_039238, glysoja_039240, glysoja_039381, glysoja_039391, glysoja_039408, glysoja_039472,
glysoja_039534, glysoja_039545, glysoja_039572, glysoja_039683, glysoja_039712, glysoja_039713, glysoja_039830, glysoja_039838, glysoja_039852, glysoja_040039, glysoja_040062, glysoja_040072, glysoja_040101, glysoja_040120, glysoja_040158, glysoja_040192, glysoja_040194, glysoja_040202, glysoja_040249, glysoja_040261, glysoja_040292, glysoja_040299, glysoja_040409, glysoja_040442, glysoja_040447,
glysoja_040452, glysoja_040494, glysoja_040498, glysoja_040521, glysoja_040656, glysoja_040795, glysoja_040978, glysoja_041027, glysoja_041057, glysoja_041060, glysoja_041084, glysoja_041176, glysoja_041257, glysoja_041403, glysoja_041455, glysoja_041508, glysoja_041534, glysoja_041577, glysoja_041628, glysoja_041696, glysoja_041705, glysoja_041752, glysoja_041762, glysoja_041824, glysoja_041845,
glysoja_041988, glysoja_042020, glysoja_042044, glysoja_042155, glysoja_042177, glysoja_042249, glysoja_042293, glysoja_042308, glysoja_042322, glysoja_042325, glysoja_042430, glysoja_042452, glysoja_042501, glysoja_042750, glysoja_042777, glysoja_042870, glysoja_042873, glysoja_042874, glysoja_042958, glysoja_042994, glysoja_043027, glysoja_043120, glysoja_043121, glysoja_043152, glysoja_043196,
glysoja_043425, glysoja_043438, glysoja_043469, glysoja_043497, glysoja_043606, glysoja_043651, glysoja_043678, glysoja_043723, glysoja_043797, glysoja_043798, glysoja_043808, glysoja_043809, glysoja_043894, glysoja_044034, glysoja_044168, glysoja_044199, glysoja_044291, glysoja_044292, glysoja_044357, glysoja_044414, glysoja_044447, glysoja_044456, glysoja_044473, glysoja_044499, glysoja_044500,
glysoja_044503, glysoja_044546, glysoja_044550, glysoja_044603, glysoja_044688, glysoja_044690, glysoja_044737, glysoja_044831, glysoja_044915, glysoja_044921, glysoja_044925, glysoja_044967, glysoja_044981, glysoja_045054, glysoja_045069, glysoja_045230, glysoja_045312, glysoja_045336, glysoja_045338, glysoja_045342, glysoja_045493, glysoja_045520, glysoja_045575, glysoja_045601, glysoja_045623,
glysoja_045664, glysoja_045672, glysoja_045673, glysoja_045687, glysoja_045733, glysoja_045798, glysoja_045842, glysoja_045868, glysoja_045894, glysoja_045929, glysoja_046005, glysoja_046058, glysoja_046177, glysoja_046258, glysoja_046282, glysoja_046306, glysoja_046372, glysoja_046434, glysoja_046443, glysoja_046516, glysoja_046602, glysoja_046707, glysoja_046776, glysoja_046840, glysoja_046846,
glysoja_046847, glysoja_046881, glysoja_046944, glysoja_047032, glysoja_047058, glysoja_047097, glysoja_047105, glysoja_047329, glysoja_047476, glysoja_047478, glysoja_047485, glysoja_047578, glysoja_047604, glysoja_047628, glysoja_047720, glysoja_047724, glysoja_047740, glysoja_047757, glysoja_047811, glysoja_047955, glysoja_048029, glysoja_048065, glysoja_048095, glysoja_048194, glysoja_048251,
glysoja_048320, glysoja_048365, glysoja_048424, glysoja_048590, glysoja_048623, glysoja_048658, glysoja_048793, glysoja_048800, glysoja_048835, glysoja_048870, glysoja_049083, glysoja_049164, glysoja_049280, glysoja_049281, glysoja_049328, glysoja_049338, glysoja_049387, glysoja_049431, glysoja_049448, glysoja_049450, glysoja_049462, glysoja_049501, glysoja_049510, glysoja_049576, glysoja_049592,
glysoja_049624, glysoja_049639, glysoja_049650, glysoja_049834, glysoja_049841, glysoja_049942, glysoja_050012, glysoja_050019, glysoja_050230
